CTP biosynthesis via salvage pathway in Clostridium tepidiprofundi DSM 19306

Class: Pyrimidine metabolism. Proteins placed by automatic annotation (unreviewed entries).

Sub-pathway: CTP from cytidine
Step 1 of 3: uridine/cytidine kinase (EC 2.7.1.48). Genes: udk (CLTEP_03470, A0A151B812)
  uridine + ATP = UMP + ADP + H(+) [RHEA:16825]
  cytidine + ATP = CMP + ADP + H(+) [RHEA:24674]
